Solute transport > carrier-mediated transport > fatty acid transporter (FAX)
Spirodela polyrhiza, MapMan bin assignment (PLAZA 5.0)

Identifier: 24.2.21
Parent bin: Solute transport > carrier-mediated transport

Genes assigned to this bin (2):
- Spipo0G0037100
- Spipo7G0017500
